A KEGG organism pathway
Organism: Sulfitobacter alexandrii (Prokaryotes > Bacteria > Alphaproteobacteria > Sulfitobacter)
Genes are placed on KEGG's reference pathway by orthology. The organism may not use every step.

Reactions
di-trans,poly-cis-Undecaprenyl diphosphate => di-trans,poly-cis-Undecaprenyl phosphate. di-trans,poly-cis-Undecaprenyl diphosphate + H2O <=> di-trans,poly-cis-Undecaprenyl phosphate + Orthophosphate (R05627, EC 3.6.1.27). Catalysed by undecaprenyl-diphosphatase: BOO69_00320.

Name of this pathway: Teichoic acid biosynthesis - Sulfitobacter alexandrii
KEGG pathway suam00552
Class: Metabolism > Glycan biosynthesis and metabolism
